EMBL GEMs Massilia namucuonensis CGMCC 1 11014: Methionine Metabolism
Organism: Massilia namucuonensis CGMCC 1 11014
18 reactions and 18 genes.
The model file names no subsystems; reactions are grouped by the subsystem or pathway that their identifiers have in BiGG, VMH, KEGG or MetaCyc, so a group may be only a fragment of its pathway.

1. Homoserine O trans acetylase (HSERTA), EC 2.3.1.31
   Acetyl-CoA + L-Homoserine <-> CoA + O Acetyl L homoserine  (cytosol)
   Genes: WP_093555055.1 or WP_093555600.1 or (WP_093552148.1 and WP_093552150.1)

2. O acetylhomoserine  thiol  lyase (AHSERL2), EC 2.5.1.49
   Hydrogen sulfide + O Acetyl L homoserine -> Acetate + H+ + L-Homocysteine  (cytosol)
   Genes: WP_093555055.1 or WP_093555727.1

3. Adenosylhomocysteinase (AHCi), EC 3.3.1.1
   S-Adenosyl-L-homocysteine + H2O <-> Adenosine + L-Homocysteine  (cytosol)
   Genes: WP_093558493.1

4. Cystathionine beta synthase (CYSTS), EC 4.2.1.22
   L-Homocysteine + L-Serine -> L-Cystathionine + H2O  (cytosol)
   Genes: WP_093556174.1

5. Cystathionine g lyase (CYSTGL), EC 4.4.1.1
   L-Cystathionine + H2O -> 2-Oxobutanoate + L-Cysteine + Ammonium  (cytosol)
   Genes: WP_093556203.1

6. O-succinylhomoserine lyase (L-cysteine) (SHSL1), EC 2.5.1.48
   L-Cysteine + O-Succinyl-L-homoserine -> L-Cystathionine + H+ + Succinate  (cytosol)
   Genes: WP_093555055.1

7. Cystathionine b-lyase (CYSTL), EC 4.4.1.8
   L-Cystathionine + H2O -> L-Homocysteine + Ammonium + Pyruvate  (cytosol)
   Genes: WP_093555055.1 or WP_093558074.1

8. Methionine synthase (METS), EC 2.1.1.13
   5-Methyltetrahydrofolate + L-Homocysteine -> H+ + L-Methionine + 5,6,7,8-Tetrahydrofolate  (cytosol)
   Genes: WP_093552262.1 or WP_093557209.1

9. Methionine adenosyltransferase (METAT), EC 2.5.1.6
   ATP + H2O + L-Methionine -> S-Adenosyl-L-methionine + Phosphate + Diphosphate  (cytosol)
   Genes: WP_093558494.1

10. Cytosine 5 methyltransferase (CYTOM), EC 2.1.1.37
   S-Adenosyl-L-methionine + Cytosine <-> S-Adenosyl-L-homocysteine + H+ + 5-Methylcytosine  (cytosol)

11. S-adenosylhomocysteine nucleosidase (AHCYSNS), EC 3.2.2.9
   S-Adenosyl-L-homocysteine + H2O -> Adenine + S-Ribosyl-L-homocysteine  (cytosol)
   Genes: WP_093553975.1

12. Methionine oxidation (spontaneous) (METOX1s)
   Hydrogen peroxide + L-Methionine -> H2O + L-Methionine Sulfoxide  (cytosol)
   Genes: none (spontaneous)

13. L-methionine-S-oxide reductase (METSOXR1), EC 1.8.4.14
   L-Methionine Sulfoxide + Reduced thioredoxin -> H2O + L-Methionine + Oxidized thioredoxin  (cytosol)
   Genes: WP_093557039.1 or WP_093558667.1 or (WP_093554767.1 and WP_093557039.1) or (WP_093556417.1 and WP_093557039.1)

14. Methionine oxidation 2 (spontaneous) (METOX2s)
   Hydrogen peroxide + L-Methionine -> H2O + L-methionine-R-sulfoxide  (cytosol)
   Genes: none (spontaneous)

15. L-methionine-R-sulfoxide reductase (METSOXR2), EC 1.8.4.14
   L-methionine-R-sulfoxide + Reduced thioredoxin -> H2O + L-Methionine + Oxidized thioredoxin  (cytosol)
   Genes: WP_093557039.1 or (WP_093554767.1 and WP_093554936.1) or (WP_093554936.1 and WP_093556417.1)

16. METS (METS_1), EC 2.1.1.13
   5-Methyltetrahydrofolate + L-Homocysteine -> L-Methionine + 5,6,7,8-Tetrahydrofolate  (cytosol)
   Genes: WP_093552262.1

17. Homoserine O-succinyltransferase (HSST), EC 2.3.1.46
   L-Homoserine + Succinyl-CoA -> CoA + O-Succinyl-L-homoserine  (cytosol)

18. O-succinylhomoserine lyase (H2S) (SHSL2r), EC 2.5.1.48
   Hydrogen sulfide + O-Succinyl-L-homoserine -> H+ + L-Homocysteine + Succinate  (cytosol)
   Genes: WP_093555055.1